# Chromatin organisation > histone chaperone activities > FACT histone chaperone complex

Organism: Quercus lobata
Source: MapMan bin assignment (PLAZA 5.0)

Chromatin organisation > histone chaperone activities > FACT histone chaperone complex > component SPT16 (2):
LOC115968871, LOC115979616

Chromatin organisation > histone chaperone activities > FACT histone chaperone complex > component SSRP (1):
- HMG (high mobility group)

Identifier: 12.2.2
Parent bin: Chromatin organisation > histone chaperone activities
Child terms with annotated genes: Chromatin organisation > histone chaperone activities > FACT histone chaperone complex > component SPT16 (2); Chromatin organisation > histone chaperone activities > FACT histone chaperone complex > component SSRP (1)
